Mapk7
Organism: Rattus norvegicus (translated from human by orthology)
Modification: phosphorylation

Substrates and sites (the sources may list a subunit or partner of the modifying enzyme):
1. Bcl2: Ser70 [HPRD, PhosphoSite, phosphoELM]; Ser84 [HPRD, PhosphoSite, phosphoELM]
2. Cebpb: Thr189 [HPRD, PhosphoSite, phosphoELM]
3. Cebpe: Thr74 [PhosphoSite, phosphoELM]
4. Dlg1: Ser158 [HPRD, PhosphoSite]
5. Esr1: Ser123 [HPRD, PhosphoSite, phosphoELM]
6. Ets1: Thr38 [SIGNOR; PMID 12048211]
7. Fos: Ser32 [PhosphoSite, Sparser; PMID 17018293]; Thr232 [HPRD, PhosphoSite, Sparser, phosphoELM; PMID 17018293]; Ser374 [HPRD, PhosphoSite, phosphoELM]
8. Gja1: Ser255 [SIGNOR; PMID 12637502]; Ser255 [HPRD, KEA, PhosphoSite, RLIMS-P, SIGNOR, Sparser, phosphoELM; PMID 12637502, 19664994, 8631994, 9535909, 19701097]; Ser279 [KEA; PMID 12637502, 8631994, 9535909]; Ser282 [HPRD, KEA, PhosphoSite, phosphoELM; PMID 12637502, 8631994, 9535905, 9535909]
9. Grk2: Ser670 [HPRD, PhosphoSite, phosphoELM]
10. Hsf1: Ser307 [HPRD, PhosphoSite, phosphoELM]
11. Map2k5: Ser129 [KEA, PhosphoSite, REACH, SIGNOR, phosphoELM; PMID 12628002, 32023850]; Ser129 [SIGNOR; PMID 12628002]; Ser137 [KEA, PhosphoSite, REACH, RLIMS-P, SIGNOR, phosphoELM; PMID 12628002, 32023850]; Ser137 [SIGNOR; PMID 12628002]; Ser142 [HPRD, KEA, PhosphoSite, REACH, SIGNOR, phosphoELM; PMID 12628002, 32023850]; Ser142 [SIGNOR; PMID 12628002]; Ser149 [KEA, PhosphoSite, REACH, SIGNOR, phosphoELM; PMID 12628002, 32023850]; Ser149 [SIGNOR; PMID 12628002]
12. Mapk6: Ser189 [HPRD, PhosphoSite, phosphoELM]
13. Mapkapk2: Thr208 [HPRD, PhosphoSite, phosphoELM]; Thr320 [HPRD, PhosphoSite, phosphoELM]
14. Mef2a: Thr304 [SIGNOR; PMID 10849446]; Thr311 [SIGNOR; PMID 10849446]; Ser347 [SIGNOR; PMID 10849446]
15. Mef2d: Ser180 [HPRD, KEA, PhosphoSite, SIGNOR, dbPTM, phosphoELM; PMID 10849446, 18669648, 18691976, 18767875, 20068231, 16964243]; Ser180 [SIGNOR; PMID 10849446]
16. Myc: Ser62 [PhosphoSite, Sparser; PMID 33504580]
17. Nfatc4: Ser168 [PhosphoSite, dbPTM; PMID 11997522, 18347059]; Ser170 [PhosphoSite, dbPTM; PMID 11997522, 18347059]
18. Nr3c1: Ser246 [HPRD, PhosphoSite, phosphoELM]
19. Pla2g4a: Ser505 [HPRD, PhosphoSite, phosphoELM]
20. Ppara: Ser12 [HPRD, PhosphoSite, phosphoELM]; Ser21 [HPRD, PhosphoSite, phosphoELM]
21. Ptk2: Tyr397 [SIGNOR; PMID 33981002]; Tyr397 [REACH, SIGNOR; PMID 19089993, 33981002]; Ser913 [REACH, RLIMS-P, SIGNOR, Sparser; PMID 17692050, 19605361, 32144580, 33981002]
22. Q6LED0: Ser29 [HPRD, phosphoELM]
23. Rcan1: Ser112 [HPRD, PhosphoSite, phosphoELM]
24. Sgk1: Ser78 [SIGNOR; PMID 11254654]
25. Snta1: Ser187 [HPRD, PhosphoSite, phosphoELM]
26. Stmn1: Ser25 [HPRD, PhosphoSite, phosphoELM]; Ser38 [HPRD, PhosphoSite, phosphoELM]
27. Stmn2: Ser62 [HPRD, PhosphoSite, phosphoELM]; Ser73 [HPRD, PhosphoSite, phosphoELM]